nitrate reduction II (assimilatory)

Organism: Brassica rapa ssp. Pekinensis
Source: ChinesecabbageCyc enzyme list, placed on PMN pathways by enzyme name (computationally predicted pathway/genome database)

Steps:
1. H+ + nitrate + NADH => nitrite + H2O + NAD+ (EC 1.7.1.1; NITRATE-REDUCTASE-NADH-RXN)
   enzyme: nitrate reductase, encoded by BRAA07G027910.3.5C, BRAA07G041960.3.5C, BRAA02G025130.3.5C
2. nitrite + 6 reduced ferredoxin [iron-sulfur] cluster + 8 H+ => ammonium + 2 H2O + 6 oxidized ferredoxin [iron-sulfur] cluster (EC 1.7.7.1; FERREDOXIN--NITRITE-REDUCTASE-RXN)
   enzyme: ferredoxin--nitrite reductase, encoded by BRAA09G010710.3.5C, BRAA10G009640.3.5C, BRAA07G005370.3.5C
3. ammonium + L-glutamate + ATP => H+ + L-glutamine + ADP + phosphate (EC 6.3.1.2; GLUTAMINESYN-RXN)
   enzyme: glutamine synthetase, encoded by BRAA03G038620.3.5C, BRAA09G038310.3.5C, BRAA09G038770.3.5C, BRAA04G010230.3.5C, BRAA04G011200.3.5C, BRAA09G046110.3.5C, BRAA10G023270.3.5C, BRAA05G020680.3.5C, BRAA05G030740.3.5C, BRAA06G004570.3.5C, BRAA10G021930.3.5C, BRAA07G013540.3.5C, BRAA07G021860.3.5C, BRAA01G036090.3.5C, BRAA02G006600.3.5C, BRAA08G008530.3.5C, BRAA08G009550.3.5C, BRAA02G017450.3.5C

Genes (24): BRAA07G027910.3.5C, BRAA07G041960.3.5C, BRAA02G025130.3.5C, BRAA09G010710.3.5C, BRAA10G009640.3.5C, BRAA07G005370.3.5C, BRAA03G038620.3.5C, BRAA09G038310.3.5C, BRAA09G038770.3.5C, BRAA04G010230.3.5C, BRAA04G011200.3.5C, BRAA09G046110.3.5C, BRAA10G023270.3.5C, BRAA05G020680.3.5C, BRAA05G030740.3.5C, BRAA06G004570.3.5C, BRAA10G021930.3.5C, BRAA07G013540.3.5C, BRAA07G021860.3.5C, BRAA01G036090.3.5C, BRAA02G006600.3.5C, BRAA08G008530.3.5C, BRAA08G009550.3.5C, BRAA02G017450.3.5C

Identifier: PWY-381
Synonyms: nitrate assimilation
Pathway class: Nitrate Reduction
Evidence in the reference record: computational

Summary (from the reference record of this pathway):
In plants, nitrate is an important source of nitrogen. Nitrate assimilation begins with the uptake of nitrate from the soil by the root. Root epidermal and cortical cells are the first to actively transport nitrate into their cytosols. Nitrate then crosses the endodermis of the root and is released into the xylem. After long distance transport up the xylem, nitrate is again actively transported into the cells of the leaf. Once in the cell, nitrate can be stored in the vacuole (due to toxicity) or reduced to nitrite by the enzyme nitrate reductase (NR). Nitrite is transported into the chloroplast, where it is reduced to ammonia by nitrite reductase (NiR). The final step of the pathway is the incorporation of ammonia into glutamine by glutamine synthetase.
